Organism: Gossypium raimondii
Source: PlantRegMap
Method: promoter scan with the factor's binding motif, no further support

Genes with the motif in their promoter (1669):
Gorai.001G169300, Gorai.007G222900, Gorai.002G267000, Gorai.007G051200, Gorai.004G264600, Gorai.004G167800, Gorai.013G197100, Gorai.007G091900, Gorai.001G214300, Gorai.005G071900, Gorai.001G023100, Gorai.011G028300, Gorai.006G047300, Gorai.009G034800, Gorai.008G028800, Gorai.003G177400, Gorai.008G169500, Gorai.010G182500, Gorai.011G199500, Gorai.005G178000, Gorai.007G211900, Gorai.004G155600, Gorai.010G043500, Gorai.008G024500, Gorai.007G068000,
Gorai.007G052700, Gorai.002G057900, Gorai.009G110300, Gorai.005G245600, Gorai.005G227800, Gorai.004G092200, Gorai.008G278200, Gorai.003G156500, Gorai.009G211100, Gorai.002G017400, Gorai.001G213200, Gorai.002G122200, Gorai.011G132900, Gorai.008G002300, Gorai.004G077200, Gorai.009G058400, Gorai.005G119400, Gorai.008G165400, Gorai.007G139400, Gorai.009G020400, Gorai.002G176500, Gorai.002G181000, Gorai.003G042300, Gorai.001G093100, Gorai.009G266600,
Gorai.006G175800, Gorai.010G177900, Gorai.004G201100, Gorai.008G185700, Gorai.006G091000, Gorai.007G095400, Gorai.010G199100, Gorai.013G076400, Gorai.001G080800, Gorai.007G275200, Gorai.007G142700, Gorai.001G158500, Gorai.009G216600, Gorai.004G154600, Gorai.006G061500, Gorai.008G215300, Gorai.007G163400, Gorai.005G013000, Gorai.012G022500, Gorai.009G268300, Gorai.002G195600, Gorai.007G152700, Gorai.010G173200, Gorai.010G097100, Gorai.002G032700,
Gorai.011G022100, Gorai.004G241600, Gorai.008G005400, Gorai.006G082600, Gorai.011G165300, Gorai.009G304600, Gorai.007G258700, Gorai.004G286800, Gorai.013G036600, Gorai.008G236500, Gorai.001G264700, Gorai.013G167900, Gorai.009G208900, Gorai.002G215300, Gorai.007G048800, Gorai.007G174500, Gorai.005G144500, Gorai.008G132300, Gorai.005G059200, Gorai.009G028900, Gorai.007G370900, Gorai.005G250100, Gorai.004G257000, Gorai.005G225000, Gorai.007G055900,
Gorai.007G203000, Gorai.011G062300, Gorai.008G049200, Gorai.009G092000, Gorai.006G224900, Gorai.001G203700, Gorai.003G182800, Gorai.011G045700, Gorai.004G166000, Gorai.006G002300, Gorai.001G191500, Gorai.010G082900, Gorai.009G084200, Gorai.003G087300, Gorai.010G194500, Gorai.007G117900, Gorai.011G019500, Gorai.011G213400, Gorai.009G229400, Gorai.007G044300, Gorai.009G252600, Gorai.008G007200, Gorai.003G143900, Gorai.001G165500, Gorai.005G163400,
Gorai.004G018000, Gorai.002G202500, Gorai.013G086300, Gorai.008G176800, Gorai.009G325600, Gorai.011G192700, Gorai.001G128000, Gorai.009G169300, Gorai.008G109200, Gorai.013G217700, Gorai.008G242000, Gorai.010G072000, Gorai.001G170000, Gorai.001G179600, Gorai.002G052200, Gorai.007G214000, Gorai.009G165200, Gorai.007G170300, Gorai.011G225800, Gorai.011G240000, Gorai.009G082100, Gorai.010G151400, Gorai.012G053000, Gorai.011G237800, Gorai.012G092600,
Gorai.007G286000, Gorai.006G031400, Gorai.007G316700, Gorai.012G168600, Gorai.008G242300, Gorai.010G048300, Gorai.007G291400, Gorai.007G001300, Gorai.010G136800, Gorai.011G069500, Gorai.013G065300, Gorai.007G238900, Gorai.013G045000, Gorai.005G141700, Gorai.013G177100, Gorai.005G138900, Gorai.013G237900, Gorai.005G225200, Gorai.007G200800, Gorai.010G206100, Gorai.012G042200, Gorai.002G059600, Gorai.002G003000, Gorai.008G028700, Gorai.002G165700,
Gorai.007G202900, Gorai.001G181400, Gorai.009G204600, Gorai.003G076900, Gorai.006G064600, Gorai.001G066300, Gorai.003G094000, Gorai.013G167100, Gorai.001G148000, Gorai.009G246300, Gorai.004G246800, Gorai.005G061300, Gorai.002G266700, Gorai.009G068100, Gorai.005G240900, Gorai.007G219200, Gorai.001G222400, Gorai.006G051300, Gorai.007G099000, Gorai.005G205900, Gorai.001G247400, Gorai.009G339000, Gorai.004G033900, Gorai.004G135000, Gorai.006G210300,
Gorai.013G127900, Gorai.005G124100, Gorai.008G101300, Gorai.004G280800, Gorai.002G093700, Gorai.003G071800, Gorai.008G156900, Gorai.009G427600, Gorai.001G069700, Gorai.011G032700, Gorai.002G169800, Gorai.001G167500, Gorai.013G083900, Gorai.011G242500, Gorai.008G022800, Gorai.009G224400, Gorai.004G110600, Gorai.006G147900, Gorai.009G348800, Gorai.011G013800, Gorai.011G165400, Gorai.011G092100, Gorai.006G183800, Gorai.012G163400, Gorai.002G093800,
Gorai.013G205900, Gorai.003G082500, Gorai.005G264100, Gorai.003G108100, Gorai.008G011300, Gorai.009G144500, Gorai.013G253800, Gorai.006G046400, Gorai.009G406400, Gorai.002G059700, Gorai.005G204700, Gorai.005G017000, Gorai.002G234900, Gorai.008G240700, Gorai.011G083400, Gorai.007G189800, Gorai.003G011700, Gorai.011G252000, Gorai.007G182200, Gorai.010G125300, Gorai.007G102900, Gorai.008G270500, Gorai.010G061900, Gorai.011G239900, Gorai.005G000600,
Gorai.007G292500, Gorai.012G057400, Gorai.011G032500, Gorai.013G138100, Gorai.006G102300, Gorai.013G078600, Gorai.007G141600, Gorai.010G074100, Gorai.013G035000, Gorai.012G097400, Gorai.013G170600, Gorai.011G115300, Gorai.004G236500, Gorai.011G115500, Gorai.011G125700, Gorai.013G027100, Gorai.008G198000, Gorai.011G028200, Gorai.011G145600, Gorai.005G258700, Gorai.001G074300, Gorai.013G023200, Gorai.004G115500, Gorai.013G132300, Gorai.006G142100,
Gorai.001G153000, Gorai.008G136600, Gorai.008G214600, Gorai.006G030400, Gorai.004G201300, Gorai.008G028400, Gorai.009G318200, Gorai.009G203900, Gorai.001G022900, Gorai.002G185200, Gorai.010G241800, Gorai.002G135000, Gorai.009G294400, Gorai.011G278500, Gorai.007G174600, Gorai.005G219400, Gorai.007G329200, Gorai.012G083100, Gorai.011G247600, Gorai.004G053800, Gorai.013G003400, Gorai.006G169100, Gorai.003G160600, Gorai.007G293200, Gorai.010G091700,
Gorai.009G417800, Gorai.004G103900, Gorai.007G131500, Gorai.007G255000, Gorai.011G028000, Gorai.003G050600, Gorai.013G021600, Gorai.001G089400, Gorai.004G109300, Gorai.004G238000, Gorai.013G080700, Gorai.012G095200, Gorai.009G160300, Gorai.008G297700, Gorai.010G051600, Gorai.006G174100, Gorai.012G002100, Gorai.001G219200, Gorai.006G117700, Gorai.013G145800, Gorai.013G057800, Gorai.003G126700, Gorai.012G016100, Gorai.009G239200, Gorai.003G107900,
Gorai.006G083000, Gorai.008G157400, Gorai.009G271000, Gorai.008G172600, Gorai.007G248900, Gorai.009G192800, Gorai.011G099600, Gorai.001G225400, Gorai.008G079900, Gorai.006G203100, Gorai.005G143500, Gorai.007G088300, Gorai.N005300, Gorai.001G150800, Gorai.002G023400, Gorai.002G015100, Gorai.013G053500, Gorai.002G011800, Gorai.002G089900, Gorai.009G017000, Gorai.009G028800, Gorai.007G328700, Gorai.008G193000, Gorai.005G031700, Gorai.008G017100,
Gorai.009G167500, Gorai.008G079100, Gorai.006G221000, Gorai.001G244800, Gorai.011G080700, Gorai.013G144700, Gorai.007G039800, Gorai.004G098000, Gorai.003G144600, Gorai.006G042900, Gorai.006G235500, Gorai.002G057600, Gorai.004G126900, Gorai.008G056800, Gorai.009G057000, Gorai.004G083000, Gorai.013G226300, Gorai.008G146600, Gorai.009G258000, Gorai.011G194700, Gorai.010G103000, Gorai.007G136900, Gorai.007G151000, Gorai.003G147200, Gorai.011G285600,
Gorai.002G198900, Gorai.001G273300, Gorai.003G082600, Gorai.009G025900, Gorai.001G182300, Gorai.005G222700, Gorai.002G201900, Gorai.001G275400, Gorai.008G129500, Gorai.002G064200, Gorai.004G211700, Gorai.001G244300, Gorai.011G246700, Gorai.003G121700, Gorai.007G150900, Gorai.008G034600, Gorai.003G065300, Gorai.007G240600, Gorai.009G317700, Gorai.004G129200, Gorai.002G073800, Gorai.002G047500, Gorai.012G068400, Gorai.001G020300, Gorai.001G041300,
Gorai.002G006500, Gorai.009G294300, Gorai.005G133400, Gorai.012G031400, Gorai.009G261700, Gorai.010G252600, Gorai.004G218300, Gorai.001G140800, Gorai.002G048700, Gorai.007G084600, Gorai.011G238800, Gorai.006G257800, Gorai.001G191800, Gorai.011G173200, Gorai.002G263600, Gorai.006G049300, Gorai.012G183500, Gorai.007G082000, Gorai.009G238300, Gorai.009G117900, Gorai.009G288400, Gorai.010G214700, Gorai.007G289000, Gorai.004G053700, Gorai.004G099300,
Gorai.007G303300, Gorai.005G034200, Gorai.005G157500, Gorai.007G326100, Gorai.009G310300, Gorai.002G078100, Gorai.004G039200, Gorai.005G120300, Gorai.002G086800, Gorai.003G048400, Gorai.005G050000, Gorai.010G180100, Gorai.006G088000, Gorai.006G274500, Gorai.001G258400, Gorai.012G003500, Gorai.005G155400, Gorai.008G200600, Gorai.004G206200, Gorai.007G230200, Gorai.009G157000, Gorai.013G083500, Gorai.004G204700, Gorai.011G190000, Gorai.004G157000,
Gorai.001G235500, Gorai.013G217300, Gorai.010G071000, Gorai.013G232700, Gorai.007G148500, Gorai.006G031300, Gorai.002G031000, Gorai.004G110000, Gorai.006G113000, Gorai.007G170700, Gorai.006G207800, Gorai.006G209900, Gorai.005G178300, Gorai.012G125500, Gorai.005G236400, Gorai.004G037100, Gorai.009G047900, Gorai.004G094200, Gorai.008G291100, Gorai.011G162200, Gorai.005G173100, Gorai.010G056700, Gorai.001G145500, Gorai.010G244300, Gorai.009G064000,
Gorai.006G116500, Gorai.001G199800, Gorai.007G250100, Gorai.006G272200, Gorai.007G113000, Gorai.005G091600, Gorai.008G216700, Gorai.001G056500, Gorai.005G208000, Gorai.002G187700, Gorai.006G087500, Gorai.006G179200, Gorai.001G162600, Gorai.001G271000, Gorai.009G026200, Gorai.004G113000, Gorai.013G099300, Gorai.011G116300, Gorai.008G175300, Gorai.010G136400, Gorai.005G132200, Gorai.011G171800, Gorai.009G262200, Gorai.004G170100, Gorai.011G024000,
Gorai.008G228000, Gorai.007G151700, Gorai.013G164200, Gorai.001G163000, Gorai.007G281900, Gorai.004G200400, Gorai.002G095300, Gorai.003G042100, Gorai.004G170200, Gorai.007G074200, Gorai.002G111400, Gorai.006G110800, Gorai.003G102900, Gorai.010G096000, Gorai.012G044800, Gorai.009G248300, Gorai.012G161300, Gorai.011G092000, Gorai.010G016100, Gorai.008G236100, Gorai.004G119600, Gorai.012G009200, Gorai.009G117700, Gorai.009G062500, Gorai.009G059700,
Gorai.001G235700, Gorai.007G002700, Gorai.008G104500, Gorai.009G377200, Gorai.007G070000, Gorai.002G220800, Gorai.012G021800, Gorai.011G075200, Gorai.008G079800, Gorai.010G052700, Gorai.009G338600, Gorai.004G245400, Gorai.008G199800, Gorai.007G094900, Gorai.009G303000, Gorai.010G076300, Gorai.009G013100, Gorai.013G212200, Gorai.007G262300, Gorai.009G198300, Gorai.004G183900, Gorai.008G128900, Gorai.002G191700, Gorai.001G186500, Gorai.013G090400,
Gorai.007G303900, Gorai.005G181500, Gorai.001G130500, Gorai.004G053300, Gorai.002G117300, Gorai.005G241800, Gorai.007G190500, Gorai.002G065900, Gorai.005G045300, Gorai.004G088800, Gorai.011G173100, Gorai.008G083100, Gorai.002G228500, Gorai.002G072300, Gorai.004G153100, Gorai.007G218100, Gorai.010G161500, Gorai.002G101100, Gorai.004G153500, Gorai.009G199800, Gorai.007G233400, Gorai.004G272300, Gorai.001G268500, Gorai.013G216500, Gorai.008G203900,
Gorai.010G022100, Gorai.011G185800, Gorai.011G220700, Gorai.001G037200, Gorai.002G227000, Gorai.008G089600, Gorai.013G021200, Gorai.011G061900, Gorai.010G107500, Gorai.001G036800, Gorai.001G151700, Gorai.007G247500, Gorai.009G130200, Gorai.005G096600, Gorai.008G178300, Gorai.007G202200, Gorai.009G216300, Gorai.004G204500, Gorai.009G282100, Gorai.007G181500, Gorai.007G335200, Gorai.006G069900, Gorai.013G040000, Gorai.007G112500, Gorai.006G139400,
Gorai.008G266800, Gorai.007G241300, Gorai.013G170700, Gorai.007G107400, Gorai.013G102600, Gorai.009G075200, Gorai.008G032600, Gorai.013G203800, Gorai.002G028900, Gorai.007G219500, Gorai.007G116700, Gorai.005G084400, Gorai.001G073400, Gorai.009G353200, Gorai.005G249700, Gorai.008G035300, Gorai.007G164200, Gorai.004G155700, Gorai.009G397000, Gorai.007G356800, Gorai.009G341800, Gorai.009G245300, Gorai.013G079900, Gorai.010G126800, Gorai.N020000,
Gorai.008G241100, Gorai.002G206300, Gorai.010G013100, Gorai.005G017500, Gorai.007G056900, Gorai.009G413800, Gorai.005G214100, Gorai.005G092300, Gorai.004G128700, Gorai.011G087700, Gorai.013G126000, Gorai.008G207600, Gorai.001G228500, Gorai.007G135500, Gorai.008G262500, Gorai.003G001200, Gorai.004G070200, Gorai.011G286700, Gorai.004G179600, Gorai.006G191900, Gorai.003G062800, Gorai.005G198800, Gorai.001G246800, Gorai.008G002800, Gorai.003G125800,
Gorai.013G190800, Gorai.011G295700, Gorai.001G056700, Gorai.007G341500, Gorai.001G180100, Gorai.004G204600, Gorai.012G041400, Gorai.008G154100, Gorai.010G142200, Gorai.003G159000, Gorai.006G253900, Gorai.008G226700, Gorai.003G061800, Gorai.007G141700, Gorai.011G164700, Gorai.007G157900, Gorai.001G111100, Gorai.009G087000, Gorai.007G263600, Gorai.006G158400, Gorai.008G101000, Gorai.009G433900, Gorai.013G254600, Gorai.007G321600, Gorai.012G093900,
Gorai.005G045700, Gorai.004G210700, Gorai.002G022600, Gorai.007G044600, Gorai.005G084600, Gorai.002G152900, Gorai.006G147700, Gorai.003G109800, Gorai.001G222600, Gorai.012G104400, Gorai.009G101400, Gorai.006G078500, Gorai.001G109000, Gorai.001G172100, Gorai.010G073300, Gorai.009G431800, Gorai.004G128500, Gorai.009G192900, Gorai.009G214800, Gorai.011G069800, Gorai.007G260300, Gorai.002G175700, Gorai.006G232900, Gorai.010G080400, Gorai.007G001700,
Gorai.008G082600, Gorai.002G262600, Gorai.009G322600, Gorai.006G111600, Gorai.013G124500, Gorai.010G094700, Gorai.008G220800, Gorai.008G166600, Gorai.009G193600, Gorai.011G149300, Gorai.004G285400, Gorai.003G077800, Gorai.004G124900, Gorai.013G169900, Gorai.013G210600, Gorai.009G020500, Gorai.008G284400, Gorai.007G076700, Gorai.008G034500, Gorai.004G199000, Gorai.009G093700, Gorai.013G189300, Gorai.008G135000, Gorai.004G151100, Gorai.013G213600,
Gorai.011G233900, Gorai.009G450100, Gorai.013G265400, Gorai.008G038800, Gorai.002G267900, Gorai.002G130600, Gorai.010G081400, Gorai.013G010900, Gorai.005G219300, Gorai.013G194700, Gorai.008G043500, Gorai.004G033600, Gorai.010G197900, Gorai.009G022300, Gorai.010G092500, Gorai.006G151300, Gorai.001G151000, Gorai.012G072200, Gorai.008G133600, Gorai.003G049300, Gorai.011G256600, Gorai.002G193900, Gorai.006G158300, Gorai.007G159100, Gorai.007G164600,
Gorai.010G136900, Gorai.005G103500, Gorai.012G096000, Gorai.009G087900, Gorai.004G287200, Gorai.010G036100, Gorai.001G164500, Gorai.001G233300, Gorai.009G046600, Gorai.007G085800, Gorai.013G165100, Gorai.010G234700, Gorai.006G036300, Gorai.008G269800, Gorai.001G143900, Gorai.001G123500, Gorai.006G217200, Gorai.010G053200, Gorai.011G092700, Gorai.007G192800, Gorai.012G104000, Gorai.009G155500, Gorai.005G210200, Gorai.001G276600, Gorai.010G130700,
Gorai.002G160700, Gorai.011G146800, Gorai.009G021100, Gorai.005G013100, Gorai.006G058000, Gorai.011G131400, Gorai.011G264400, Gorai.009G235200, Gorai.011G121700, Gorai.002G057200, Gorai.007G211200, Gorai.008G030500, Gorai.009G294100, Gorai.009G231600, Gorai.002G069100, Gorai.011G188600, Gorai.009G056800, Gorai.008G295600, Gorai.006G200300, Gorai.005G215300, Gorai.004G053900, Gorai.013G107300, Gorai.002G221000, Gorai.004G087600, Gorai.006G028200,
Gorai.010G053400, Gorai.005G048800, Gorai.001G255400, Gorai.005G262500, Gorai.007G198900, Gorai.012G164500, Gorai.008G070600, Gorai.009G335600, Gorai.010G215700, Gorai.013G159000, Gorai.004G288300, Gorai.009G172300, Gorai.006G156000, Gorai.009G296300, Gorai.007G092100, Gorai.001G060100, Gorai.012G097000, Gorai.012G113300, Gorai.007G209000, Gorai.006G191700, Gorai.012G124800, Gorai.004G076900, Gorai.010G041000, Gorai.006G017000, Gorai.009G091200,
Gorai.001G161600, Gorai.006G257200, Gorai.008G108900, Gorai.011G183300, Gorai.009G324300, Gorai.010G062000, Gorai.013G173700, Gorai.005G069900, Gorai.007G261900, Gorai.009G382700, Gorai.011G091200, Gorai.001G165800, Gorai.013G017500, Gorai.007G353800, Gorai.007G105900, Gorai.002G001500, Gorai.013G258300, Gorai.003G182500, Gorai.004G013200, Gorai.002G214100, Gorai.001G014100, Gorai.005G155500, Gorai.009G162400, Gorai.004G106700, Gorai.011G048100,
Gorai.009G213300, Gorai.002G218400, Gorai.009G021800, Gorai.005G042800, Gorai.010G135600, Gorai.010G051100, Gorai.012G047500, Gorai.005G196700, Gorai.009G030000, Gorai.009G046000, Gorai.005G206200, Gorai.005G193000, Gorai.009G427400, Gorai.005G078400, Gorai.005G256900, Gorai.005G095400, Gorai.010G087000, Gorai.005G262600, Gorai.008G181100, Gorai.012G176100, Gorai.009G242400, Gorai.010G123700, Gorai.006G213200, Gorai.009G209400, Gorai.003G045400,
Gorai.001G177700, Gorai.008G210100, Gorai.004G098800, Gorai.012G016900, Gorai.009G223800, Gorai.009G216400, Gorai.005G230200, Gorai.007G342600, Gorai.002G122800, Gorai.012G124500, Gorai.006G233300, Gorai.004G115300, Gorai.013G071200, Gorai.011G037000, Gorai.001G242800, Gorai.009G128200, Gorai.001G133900, Gorai.002G039300, Gorai.009G424300, Gorai.009G348300, Gorai.007G085300, Gorai.008G151400, Gorai.008G250200, Gorai.007G266100, Gorai.009G336800,
Gorai.002G158800, Gorai.001G252700, Gorai.005G202600, Gorai.007G054700, Gorai.004G041800, Gorai.009G064500, Gorai.009G246800, Gorai.012G108500, Gorai.011G247900, Gorai.003G019800, Gorai.011G187100, Gorai.005G219100, Gorai.007G078000, Gorai.004G073400, Gorai.007G190900, Gorai.006G121300, Gorai.002G034900, Gorai.013G257800, Gorai.009G258100, Gorai.005G250300, Gorai.007G338600, Gorai.013G159900, Gorai.003G009400, Gorai.010G089600, Gorai.007G007100,
Gorai.010G185400, Gorai.011G071400, Gorai.007G351200, Gorai.011G207400, Gorai.008G148200, Gorai.009G124200, Gorai.002G072500, Gorai.006G067600, Gorai.011G238300, Gorai.010G033700, Gorai.006G230500, Gorai.005G092100, Gorai.007G302200, Gorai.006G112500, Gorai.008G112400, Gorai.003G137300, Gorai.010G051900, Gorai.009G417900, Gorai.009G091600, Gorai.012G102600, Gorai.006G070000, Gorai.013G179500, Gorai.001G194800, Gorai.012G110000, Gorai.004G242700,
Gorai.005G148400, Gorai.010G064700, Gorai.003G103300, Gorai.005G053900, Gorai.007G022200, Gorai.005G062600, Gorai.004G149000, Gorai.004G073900, Gorai.004G108300, Gorai.013G223400, Gorai.013G147100, Gorai.010G185700, Gorai.010G018200, Gorai.009G446700, Gorai.008G239000, Gorai.009G225600, Gorai.008G258400, Gorai.005G048200, Gorai.009G183500, Gorai.003G016900, Gorai.010G203900, Gorai.004G120700, Gorai.008G185900, Gorai.002G186900, Gorai.011G280600,
Gorai.007G182000, Gorai.003G042000, Gorai.001G164200, Gorai.009G278000, Gorai.007G202600, Gorai.004G017700, Gorai.007G322600, Gorai.007G079000, Gorai.010G146800, Gorai.005G081200, Gorai.012G132000, Gorai.008G011900, Gorai.007G013900, Gorai.005G250500, Gorai.007G151200, Gorai.006G067100, Gorai.006G039600, Gorai.005G020700, Gorai.011G095700, Gorai.009G016200, Gorai.004G031000, Gorai.009G369600, Gorai.013G206900, Gorai.009G263700, Gorai.009G348500,
Gorai.001G106200, Gorai.011G271800, Gorai.005G140700, Gorai.009G193400, Gorai.009G286700, Gorai.005G243000, Gorai.013G078200, Gorai.013G202900, Gorai.009G136500, Gorai.001G166300, Gorai.009G395300, Gorai.011G126900, Gorai.009G262400, Gorai.009G323100, Gorai.001G183000, Gorai.N023500, Gorai.010G098000, Gorai.009G074000, Gorai.005G177300, Gorai.007G322000, Gorai.002G208900, Gorai.009G304500, Gorai.010G123900, Gorai.002G067600, Gorai.013G006400,
Gorai.011G036300, Gorai.001G197900, Gorai.013G095400, Gorai.013G225800, Gorai.006G075500, Gorai.002G073700, Gorai.009G382200, Gorai.008G003800, Gorai.009G309200, Gorai.009G147300, Gorai.002G157500, Gorai.008G041600, Gorai.002G203700, Gorai.008G111700, Gorai.007G216300, Gorai.013G134000, Gorai.004G220900, Gorai.006G250800, Gorai.008G033700, Gorai.012G181000, Gorai.008G144000, Gorai.009G322300, Gorai.002G067100, Gorai.012G151000, Gorai.001G225500,
Gorai.008G145400, Gorai.005G156900, Gorai.008G153900, Gorai.011G209800, Gorai.013G022100, Gorai.001G275300, Gorai.005G049700, Gorai.013G152800, Gorai.002G233000, Gorai.007G084300, Gorai.009G344000, Gorai.013G037300, Gorai.011G258500, Gorai.009G221500, Gorai.006G117600, Gorai.009G197500, Gorai.006G247100, Gorai.007G289100, Gorai.002G155000, Gorai.012G019200, Gorai.006G198500, Gorai.001G185100, Gorai.011G133000, Gorai.012G083700, Gorai.005G214700,
Gorai.008G090700, Gorai.004G168800, Gorai.001G197300, Gorai.008G248200, Gorai.006G000200, Gorai.008G202900, Gorai.009G230700, Gorai.013G152500, Gorai.007G122300, Gorai.011G034500, Gorai.013G117900, Gorai.002G132600, Gorai.002G142400, Gorai.011G080900, Gorai.013G195600, Gorai.011G129100, Gorai.009G025100, Gorai.008G066700, Gorai.005G192400, Gorai.004G238300, Gorai.010G004700, Gorai.005G060000, Gorai.001G156600, Gorai.005G242000, Gorai.009G215400,
Gorai.006G153800, Gorai.010G172300, Gorai.008G046900, Gorai.008G252200, Gorai.009G189000, Gorai.001G210000, Gorai.007G154500, Gorai.009G043100, Gorai.004G284200, Gorai.007G029100, Gorai.007G261000, Gorai.005G141900, Gorai.012G063300, Gorai.007G247200, Gorai.013G270400, Gorai.009G034900, Gorai.007G359300, Gorai.008G105000, Gorai.006G190800, Gorai.003G121900, Gorai.003G156700, Gorai.007G005400, Gorai.011G106400, Gorai.001G171700, Gorai.013G197000,
Gorai.007G367100, Gorai.008G227800, Gorai.012G061500, Gorai.001G204200, Gorai.013G244600, Gorai.011G180600, Gorai.006G089000, Gorai.001G033700, Gorai.001G115200, Gorai.005G234800, Gorai.011G101600, Gorai.012G144400, Gorai.009G093800, Gorai.009G058800, Gorai.002G158100, Gorai.007G206400, Gorai.004G219400, Gorai.002G228400, Gorai.N002700, Gorai.013G048400, Gorai.001G062400, Gorai.007G288600, Gorai.004G087700, Gorai.006G209300, Gorai.006G156900,
Gorai.008G144200, Gorai.007G365600, Gorai.013G071300, Gorai.009G175900, Gorai.006G155600, Gorai.008G028900, Gorai.009G271100, Gorai.009G418100, Gorai.006G041700, Gorai.010G134500, Gorai.010G253900, Gorai.011G161400, Gorai.010G164000, Gorai.005G186300, Gorai.012G102100, Gorai.009G385200, Gorai.005G142200, Gorai.013G231700, Gorai.001G170100, Gorai.003G060900, Gorai.007G128800, Gorai.013G118900, Gorai.009G389300, Gorai.010G086200, Gorai.007G210800,
Gorai.005G141500, Gorai.009G138600, Gorai.001G240300, Gorai.010G100800, Gorai.006G241800, Gorai.004G084400, Gorai.005G233700, Gorai.010G159300, Gorai.001G094000, Gorai.010G178200, Gorai.002G193700, Gorai.012G077300, Gorai.003G130500, Gorai.011G035200, Gorai.012G001000, Gorai.009G293500, Gorai.008G131700, Gorai.005G087000, Gorai.010G068600, Gorai.009G307500, Gorai.009G227600, Gorai.012G076900, Gorai.007G233500, Gorai.001G126000, Gorai.013G192200,
Gorai.007G224300, Gorai.003G061200, Gorai.012G105100, Gorai.001G130800, Gorai.004G244800, Gorai.010G229200, Gorai.002G210000, Gorai.012G101000, Gorai.010G085300, Gorai.001G012900, Gorai.013G109600, Gorai.007G068600, Gorai.004G124300, Gorai.008G271300, Gorai.010G008200, Gorai.009G060600, Gorai.008G125100, Gorai.007G098600, Gorai.009G194200, Gorai.005G097100, Gorai.005G184100, Gorai.009G037200, Gorai.006G087400, Gorai.007G063200, Gorai.011G000600,
Gorai.012G085800, Gorai.006G196100, Gorai.003G156900, Gorai.009G259800, Gorai.013G167500, Gorai.001G251200, Gorai.012G068600, Gorai.005G116800, Gorai.007G243300, Gorai.009G270200, Gorai.011G228500, Gorai.005G148500, Gorai.004G219300, Gorai.005G208200, Gorai.008G152300, Gorai.009G210300, Gorai.009G109100, Gorai.009G058500, Gorai.003G087700, Gorai.013G245900, Gorai.006G054100, Gorai.009G065800, Gorai.004G206900, Gorai.004G082800, Gorai.001G276800,
Gorai.005G257800, Gorai.008G223300, Gorai.009G132600, Gorai.007G076800, Gorai.001G035300, Gorai.006G168800, Gorai.010G127200, Gorai.007G104100, Gorai.010G195600, Gorai.001G246500, Gorai.003G047300, Gorai.001G050400, Gorai.013G022700, Gorai.003G058000, Gorai.013G172700, Gorai.010G173300, Gorai.002G146100, Gorai.002G083400, Gorai.007G346400, Gorai.012G088800, Gorai.001G160100, Gorai.010G060500, Gorai.004G154900, Gorai.013G189400, Gorai.013G080000,
Gorai.011G270600, Gorai.008G049700, Gorai.004G239400, Gorai.007G248600, Gorai.010G008900, Gorai.004G180400, Gorai.007G196500, Gorai.003G066500, Gorai.003G131000, Gorai.007G033900, Gorai.009G028000, Gorai.013G148000, Gorai.010G203700, Gorai.001G178400, Gorai.007G113900, Gorai.001G265800, Gorai.008G107900, Gorai.008G265100, Gorai.012G075200, Gorai.004G167600, Gorai.004G256200, Gorai.011G019800, Gorai.003G045300, Gorai.011G265500, Gorai.003G054600,
Gorai.003G100000, Gorai.008G104600, Gorai.008G295400, Gorai.004G080200, Gorai.005G152400, Gorai.008G132700, Gorai.013G059900, Gorai.007G111000, Gorai.004G182500, Gorai.001G134100, Gorai.003G026500, Gorai.006G065800, Gorai.004G063800, Gorai.005G260400, Gorai.N007300, Gorai.011G124100, Gorai.012G057700, Gorai.001G233500, Gorai.001G130600, Gorai.006G247800, Gorai.008G118200, Gorai.009G105200, Gorai.007G068800, Gorai.007G293500, Gorai.003G179000,
Gorai.012G140400, Gorai.007G204400, Gorai.003G038300, Gorai.009G450600, Gorai.010G116300, Gorai.001G228800, Gorai.004G246900, Gorai.013G040100, Gorai.006G017500, Gorai.013G177900, Gorai.006G177000, Gorai.011G261700, Gorai.005G250700, Gorai.013G051300, Gorai.012G087900, Gorai.007G011700, Gorai.006G069300, Gorai.013G241300, Gorai.008G084500, Gorai.011G063500, Gorai.007G030700, Gorai.011G295500, Gorai.011G278600, Gorai.004G096700, Gorai.002G119600,
Gorai.006G141200, Gorai.010G122600, Gorai.002G169000, Gorai.003G118600, Gorai.001G180600, Gorai.004G223900, Gorai.003G053000, Gorai.009G271900, Gorai.013G231400, Gorai.010G208800, Gorai.010G144900, Gorai.010G163500, Gorai.011G138200, Gorai.001G166800, Gorai.009G434500, Gorai.012G164000, Gorai.002G239500, Gorai.008G050900, Gorai.006G069400, Gorai.007G305800, Gorai.011G087600, Gorai.008G191600, Gorai.010G131000, Gorai.002G185100, Gorai.007G092400,
Gorai.011G042000, Gorai.007G069100, Gorai.009G428600, Gorai.002G153500, Gorai.008G111500, Gorai.001G076600, Gorai.007G012300, Gorai.013G094500, Gorai.010G202600, Gorai.002G183400, Gorai.009G135600, Gorai.006G052600, Gorai.013G212700, Gorai.002G214500, Gorai.005G205800, Gorai.006G138600, Gorai.011G113600, Gorai.008G141400, Gorai.009G246100, Gorai.001G065100, Gorai.007G346100, Gorai.004G108900, Gorai.001G120400, Gorai.007G332400, Gorai.012G132700,
Gorai.001G244500, Gorai.012G083800, Gorai.009G100500, Gorai.002G138400, Gorai.008G179000, Gorai.010G111500, Gorai.013G098800, Gorai.002G144700, Gorai.011G182400, Gorai.009G242300, Gorai.009G201300, Gorai.013G150600, Gorai.007G013500, Gorai.004G078100, Gorai.012G131900, Gorai.011G016600, Gorai.005G095000, Gorai.004G151400, Gorai.009G110800, Gorai.011G201200, Gorai.007G091400, Gorai.006G175500, Gorai.003G111100, Gorai.007G095300, Gorai.009G003700,
Gorai.010G213900, Gorai.004G160700, Gorai.010G056000, Gorai.007G158900, Gorai.006G165100, Gorai.013G137900, Gorai.008G276800, Gorai.001G111600, Gorai.003G098200, Gorai.010G114500, Gorai.007G142200, Gorai.009G169500, Gorai.009G036500, Gorai.003G162100, Gorai.008G046600, Gorai.009G406600, Gorai.009G171500, Gorai.011G051800, Gorai.006G102900, Gorai.009G177900, Gorai.004G081500, Gorai.001G270800, Gorai.007G323600, Gorai.012G107500, Gorai.011G194200,
Gorai.001G098200, Gorai.013G159400, Gorai.009G341900, Gorai.012G187700, Gorai.009G110000, Gorai.002G001900, Gorai.004G195400, Gorai.001G036200, Gorai.008G078500, Gorai.004G096600, Gorai.010G152900, Gorai.008G076500, Gorai.008G186200, Gorai.004G097500, Gorai.010G020000, Gorai.001G165400, Gorai.011G001000, Gorai.002G021500, Gorai.010G116500, Gorai.007G352400, Gorai.003G102200, Gorai.009G126400, Gorai.011G055700, Gorai.008G057100, Gorai.007G151800,
Gorai.N015100, Gorai.006G163700, Gorai.010G023500, Gorai.012G167000, Gorai.004G037600, Gorai.011G053800, Gorai.010G180400, Gorai.013G119400, Gorai.013G209700, Gorai.007G111800, Gorai.010G124800, Gorai.008G121100, Gorai.002G215000, Gorai.012G098500, Gorai.013G222300, Gorai.005G025200, Gorai.005G066000, Gorai.008G147800, Gorai.003G076700, Gorai.004G214300, Gorai.007G185200, Gorai.001G029800, Gorai.002G175600, Gorai.006G058500, Gorai.004G095000,
Gorai.011G159500, Gorai.002G229300, Gorai.010G182700, Gorai.012G018400, Gorai.011G216200, Gorai.001G167300, Gorai.010G054900, Gorai.001G087300, Gorai.005G033900, Gorai.003G035200, Gorai.003G127300, Gorai.010G026900, Gorai.005G053400, Gorai.009G132200, Gorai.011G125800, Gorai.010G123000, Gorai.011G290000, Gorai.010G088000, Gorai.008G062500, Gorai.002G186300, Gorai.009G411100, Gorai.002G057300, Gorai.008G297400, Gorai.001G149400, Gorai.006G264800,
Gorai.003G006500, Gorai.002G092000, Gorai.002G113500, Gorai.001G166600, Gorai.011G188400, Gorai.004G180000, Gorai.009G001200, Gorai.010G057200, Gorai.008G026200, Gorai.011G153100, Gorai.009G236000, Gorai.012G012600, Gorai.010G115200, Gorai.009G426800, Gorai.009G255100, Gorai.007G094200, Gorai.006G125300, Gorai.005G206100, Gorai.008G106900, Gorai.011G052700, Gorai.009G442200, Gorai.011G136600, Gorai.008G177600, Gorai.008G029100, Gorai.004G108000,
Gorai.004G192900, Gorai.002G171100, Gorai.008G283300, Gorai.004G041300, Gorai.007G315200, Gorai.007G123800, Gorai.007G147200, Gorai.009G068900, Gorai.011G050800, Gorai.011G095600, Gorai.007G206300, Gorai.009G417400, Gorai.013G055400, Gorai.013G181600, Gorai.009G405900, Gorai.001G001800, Gorai.001G109800, Gorai.008G022200, Gorai.004G198900, Gorai.002G090200, Gorai.011G072700, Gorai.005G175700, Gorai.009G177800, Gorai.012G127600, Gorai.011G043500,
Gorai.012G148700, Gorai.007G236500, Gorai.002G038300, Gorai.001G076400, Gorai.009G050100, Gorai.003G175800, Gorai.007G089600, Gorai.009G405700, Gorai.012G187200, Gorai.001G205100, Gorai.006G250900, Gorai.008G269600, Gorai.012G153300, Gorai.006G085200, Gorai.003G038800, Gorai.004G106800, Gorai.005G013300, Gorai.004G235200, Gorai.006G006800, Gorai.009G170900, Gorai.006G243000, Gorai.002G151500, Gorai.004G043800, Gorai.012G169300, Gorai.009G196400,
Gorai.002G261700, Gorai.004G147300, Gorai.007G161500, Gorai.009G335900, Gorai.010G202100, Gorai.004G246700, Gorai.004G075500, Gorai.004G188200, Gorai.011G287200, Gorai.013G084300, Gorai.002G258800, Gorai.002G057500, Gorai.012G092700, Gorai.009G123000, Gorai.008G190900, Gorai.008G037200, Gorai.004G146900, Gorai.007G036800, Gorai.009G421400, Gorai.008G261700, Gorai.013G110500, Gorai.005G127900, Gorai.006G089400, Gorai.007G114500, Gorai.001G168800,
Gorai.010G070500, Gorai.009G226700, Gorai.012G019100, Gorai.010G043300, Gorai.001G229900, Gorai.011G174200, Gorai.009G092400, Gorai.012G004000, Gorai.011G153700, Gorai.012G156300, Gorai.013G045300, Gorai.008G230400, Gorai.007G241600, Gorai.007G106800, Gorai.002G137400, Gorai.005G015000, Gorai.004G018100, Gorai.013G215900, Gorai.009G258400, Gorai.012G003400, Gorai.009G400100, Gorai.005G145300, Gorai.008G141600, Gorai.004G208800, Gorai.002G042300,
Gorai.006G197000, Gorai.008G219500, Gorai.009G170700, Gorai.011G015100, Gorai.001G158700, Gorai.004G148100, Gorai.006G040600, Gorai.006G056400, Gorai.009G131500, Gorai.012G085700, Gorai.009G088800, Gorai.009G428300, Gorai.003G171300, Gorai.007G359000, Gorai.005G138100, Gorai.001G171300, Gorai.002G109900, Gorai.004G201600, Gorai.011G016500

Regulon: Gorai.001G072200 targets
